7-cyano-7-deazaguanine biosynthesis in Massilia oculi

Class: Purine metabolism. Proteins placed by automatic annotation (unreviewed entries).

Member: 6-carboxytetrahydropterin synthase (EC 4.1.2.50). Genes: queD (DIR46_25905, A0A2S2DQ58)
  7,8-dihydroneopterin 3'-triphosphate + H2O = 6-carboxy-5,6,7,8-tetrahydropterin + triphosphate + acetaldehyde + 2 H(+) [RHEA:27966]
Member: 7-carboxy-7-deazaguanine synthase (EC 4.3.99.3). Genes: queE (DIR46_25900, A0A2S2DQ55)
  6-carboxy-5,6,7,8-tetrahydropterin + H(+) = 7-carboxy-7-carbaguanine + NH4(+) [RHEA:27974]
Member: 7-cyano-7-deazaguanine synthase (EC 6.3.4.20). Genes: queC (DIR46_10965, A0A2S2DHQ6)
  7-carboxy-7-carbaguanine + NH4(+) + 2 ATP = 7-cyano-7-carbaguanine + 2 AMP + 2 diphosphate + 2 H(+) [RHEA:27982]
